A KEGG organism pathway
Organism: Neisseria perflava (Prokaryotes > Bacteria > Betaproteobacteria > Neisseria)
The steps and any description are KEGG's general ones. This genome's genes are matched to them by orthology.

## Reaction sequence 1
Step 1: Pyruvate + Thiamin diphosphate => 2-(alpha-Hydroxyethyl)thiamine diphosphate. Pyruvate + Thiamin diphosphate <=> 2-(alpha-Hydroxyethyl)thiamine diphosphate + CO2 (R00014, EC 1.2.4.1). Catalysed by pyruvate dehydrogenase E1 component: aceE (LPB400_07470).
Step 2: 2-(alpha-Hydroxyethyl)thiamine diphosphate + Enzyme N6-(lipoyl)lysine <=> [Dihydrolipoyllysine-residue acetyltransferase] S-acetyldihydrolipoyllysine + Thiamin diphosphate (R03270, EC 1.2.4.1). Catalysed by pyruvate dehydrogenase E1 component: aceE.
Step 3: [Dihydrolipoyllysine-residue acetyltransferase] S-acetyldihydrolipoyllysine <=> Acetyl-CoA + Enzyme N6-(dihydrolipoyl)lysine. Acetyl-CoA + Enzyme N6-(dihydrolipoyl)lysine <=> CoA + [Dihydrolipoyllysine-residue acetyltransferase] S-acetyldihydrolipoyllysine (R02569, EC 2.3.1.12). Catalysed by pyruvate dehydrogenase E2 component (dihydrolipoyllysine-residue acetyltransferase): aceF (LPB400_07475).
Alternative to steps 1-3: Pyruvate => Acetyl-CoA. Pyruvate + CoA + NAD+ <=> Acetyl-CoA + CO2 + NADH + H+ (R00209, EC 1.2.1.104). Catalysed by pyruvate dehydrogenase E1 component: aceE; dihydrolipoyl dehydrogenase: lpdA (LPB400_04015), lpdA (LPB400_07480), LPB400_08570; pyruvate dehydrogenase E2 component (dihydrolipoyllysine-residue acetyltransferase): aceF.
Step 4: Enzyme N6-(dihydrolipoyl)lysine <=> Enzyme N6-(lipoyl)lysine. Enzyme N6-(dihydrolipoyl)lysine + NAD+ <=> Enzyme N6-(lipoyl)lysine + NADH + H+ (R07618, EC 1.8.1.4). Catalysed by dihydrolipoyl dehydrogenase: lpdA, LPB400_08570.

## Reaction sequence 2
Step 1: Acetyl-CoA <=> Acetyl phosphate. Acetyl-CoA + Orthophosphate <=> CoA + Acetyl phosphate (R00230, EC 2.3.1.8). Catalysed by phosphate acetyltransferase: pta (LPB400_04465).
Step 2: Acetyl phosphate <=> Acetate. ATP + Acetate <=> ADP + Acetyl phosphate (R00315, EC 2.7.2.1). Catalysed by acetate kinase: LPB400_05260, LPB400_06955.

## Reaction sequence 3
Step 1: Phosphoenolpyruvate + CO2 => Oxaloacetate. Orthophosphate + Oxaloacetate <=> H2O + Phosphoenolpyruvate + CO2 (R00345, EC 4.1.1.31). Catalysed by phosphoenolpyruvate carboxylase: ppc (LPB400_10370).
Step 2: Oxaloacetate <=> (S)-Malate. (S)-Malate + NAD+ <=> Oxaloacetate + NADH + H+ (R00342, EC 1.1.1.37). Catalysed by malate dehydrogenase: LPB400_06685.

## Further reactions
(S)-Malate <=> Pyruvate + CO2. (S)-Malate + NADP+ <=> Pyruvate + CO2 + NADPH + H+ (R00216, EC 1.1.1.40). Catalysed by malate dehydrogenase (oxaloacetate-decarboxylating)(NADP+): LPB400_08665.
Pyruvate <=> Phosphoenolpyruvate. ATP + Pyruvate + H2O <=> AMP + Phosphoenolpyruvate + Orthophosphate (R00199, EC 2.7.9.2). Catalysed by pyruvate, water dikinase: LPB400_07190, ppsA (LPB400_09040).
Phosphoenolpyruvate => Pyruvate. ATP + Pyruvate <=> ADP + Phosphoenolpyruvate (R00200, EC 2.7.1.40). Catalysed by pyruvate kinase: pyk (LPB400_01500).
Acetyl-CoA + Formate <=> Pyruvate. Acetyl-CoA + Formate <=> CoA + Pyruvate (R00212, EC 2.3.1.54). Catalysed by formate C-acetyltransferase: pflB (LPB400_06365).
Acetyl-CoA => Malonyl-CoA. ATP + Acetyl-CoA + HCO3- <=> ADP + Orthophosphate + Malonyl-CoA (R00742, EC 6.4.1.2). Catalysed by acetyl-CoA carboxylase, biotin carboxylase subunit: accC (LPB400_00130); acetyl-CoA carboxylase carboxyl transferase subunit alpha: LPB400_07625; acetyl-CoA carboxylase carboxyl transferase subunit beta: accD (LPB400_04990); acetyl-CoA carboxylase biotin carboxyl carrier protein: accB (LPB400_00120).
Acetyl-CoA => alpha-Isopropylmalate. alpha-Isopropylmalate + CoA <=> Acetyl-CoA + 3-Methyl-2-oxobutanoic acid + H2O (R01213, EC 2.3.3.13). Catalysed by 2-isopropylmalate synthase: LPB400_06630.
Pyruvate <=> (R)-Lactate. (R)-Lactate + Quinone <=> Pyruvate + Hydroquinone (R11591, EC 1.1.5.12). Catalysed by D-lactate dehydrogenase (quinone): dld (LPB400_07735).
(R)-Lactate <=> Pyruvate. (R)-Lactate + NAD+ <=> Pyruvate + NADH + H+ (R00704, EC 1.1.1.28). Catalysed by D-lactate dehydrogenase (quinone): dld.
Phosphoenolpyruvate => Pyruvate. Nucleoside triphosphate + Pyruvate <=> NDP + Phosphoenolpyruvate (R02320, EC 2.7.1.40). Catalysed by pyruvate kinase: pyk.
(S)-Malate <=> Fumarate. (S)-Malate <=> Fumarate + H2O (R01082, EC 4.2.1.2). Catalysed by fumarate hydratase, class I: LPB400_05820; fumarate hydratase, class II: fumC (LPB400_04385).
(S)-Malate <=> Oxaloacetate. (S)-Malate + FAD <=> Oxaloacetate + FADH2 (R01257, EC 1.1.5.4). Catalysed by malate dehydrogenase (quinone): LPB400_00660.
Acetaldehyde <=> Acetyl-CoA. Acetaldehyde + CoA + NAD+ <=> Acetyl-CoA + NADH + H+ (R00228, EC 1.2.1.10). Catalysed by acetaldehyde dehydrogenase / alcohol dehydrogenase: adhE (LPB400_02950).
Acetaldehyde <=> Acetate. Acetaldehyde + NAD+ + H2O <=> Acetate + NADH + H+ (R00710, EC 1.2.1.3). Catalysed by aldehyde dehydrogenase (NAD+): LPB400_04670.
Ethanol <=> Acetaldehyde. Ethanol + NAD+ <=> Acetaldehyde + NADH + H+ (R00754, EC 1.1.1.1). Catalysed by S-(hydroxymethyl)glutathione dehydrogenase / alcohol dehydrogenase: LPB400_05850; acetaldehyde dehydrogenase / alcohol dehydrogenase: adhE; alcohol dehydrogenase, propanol-preferring: adhP (LPB400_04675).
(R)-S-Lactoylglutathione => (R)-Lactate. (R)-S-Lactoylglutathione + H2O <=> Glutathione + (R)-Lactate (R01736, EC 3.1.2.6). Catalysed by hydroxyacylglutathione hydrolase: LPB400_02485, gloB (LPB400_06755).
Methylglyoxal => Pyruvate. Methylglyoxal + NAD+ + H2O <=> Pyruvate + NADH + H+ (R00203, EC 1.2.1.22). Catalysed by lactaldehyde dehydrogenase / glycolaldehyde dehydrogenase: aldA (LPB400_01110).
(S)-Lactaldehyde => (S)-Lactate. (S)-Lactaldehyde + NAD+ + H2O <=> (S)-Lactate + NADH + H+ (R01446, EC 1.2.1.22). Catalysed by lactaldehyde dehydrogenase / glycolaldehyde dehydrogenase: aldA.
(R)-S-Lactoylglutathione <=> Methylglyoxal. (R)-S-Lactoylglutathione <=> Glutathione + Methylglyoxal (R02530, EC 4.4.1.5). Catalysed by lactoylglutathione lyase: gloA (LPB400_08210).

## Other genes on the map
LPB400_06490: alpha-hydroxy-acid oxidizing protein [K29125; EC 1.1.5.15]

Name of this pathway: Pyruvate metabolism - Neisseria perflava
KEGG pathway npf00620
Class: Metabolism > Carbohydrate metabolism

## Modules complete in this genome
Phosphate acetyltransferase-acetate kinase pathway, acetyl-CoA => acetate (M00579)
CAM (Crassulacean acid metabolism), dark (M00168)
Pyruvate oxidation, pyruvate => acetyl-CoA (M00307)
